Cornified envelope formation - Xenopus tropicalis (tropical clawed frog)
KEGG pathway xtr04382
Organism: Xenopus tropicalis (tropical clawed frog) (Eukaryotes > Animals > Amphibians > Anura)
The steps and any description are KEGG's general ones. This genome's genes are matched to them by orthology.
Class: Organismal Systems > Development and regeneration

[Interactions and regulation (reference wiring, genes placed by orthology)]
Ultra-long-chain omega-hydroxy fatty acid binds the complex of krt7 group (krt7, krt78.9, krt80, krt78.6, krt78.2, krt62, krt78.5, krt78.4, krt78.3, krt78, krt59, krt78.8, krt6b, krt8, krt78.7, krt8.2, krt61, 105946148 [KRT2]) + dsg2/dsg1.

[Genes]
sptlc2 (100380000): serine palmitoyltransferase 2 [K00654; EC 2.3.1.50]
sptlc3 (100487030): serine palmitoyltransferase 3 [K00654; EC 2.3.1.50]
sptlc1 (779626): serine palmitoyltransferase 1 [K00654; EC 2.3.1.50]
ugcg (548887): ceramide glucosyltransferase [K00720; EC 2.4.1.80]
gba1 (116406674): lysosomal acid glucosylceramidase [K01201; EC 3.2.1.45]
furin (100327238): furin [K01349; EC 3.4.21.75]
capn11 (541454): calpain 1, large subunit [K01367; EC 3.4.22.52]
capn1 (541455): calpain-1 catalytic subunit [K01367; EC 3.4.22.52]
blmh (448747): bleomycin hydrolase [K01372; EC 3.4.22.40]
padi2 (100125112): protein-arginine deiminase type-2 [K01481; EC 3.5.3.15]
105946182: protein-arginine deiminase type-1-like isoform X1 [K01481; EC 3.5.3.15]
padi1 (116412329): protein-arginine deiminase type-1-like isoform X1 [K01481; EC 3.5.3.15]
hal (100145719): histidine ammonia-lyase [K01745; EC 4.3.1.3]
hal.2 (448568): histidine ammonia-lyase [K01745; EC 4.3.1.3]
ppp2r1a (395042): serine/threonine-protein phosphatase 2A 65 kDa regulatory subunit A alpha isoform [K03456]
ppp2r1b (448463): serine/threonine-protein phosphatase 2A 65 kDa regulatory subunit A beta isoform [K03456]
ppp2r2c (100490097): protein phosphatase 2, regulatory subunit B, gamma isoform X1 [K04354]
ppp2r2d (448324): serine/threonine-protein phosphatase 2A 55 kDa regulatory subunit B delta isoform [K04354]
ppp2r2a (496486): serine/threonine-protein phosphatase 2A 55 kDa regulatory subunit B alpha isoform [K04354]
ppp2r2b (549212): serine/threonine-protein phosphatase 2A 55 kDa regulatory subunit B beta isoform [K04354]
ppp2ca (394888): serine/threonine-protein phosphatase 2A catalytic subunit alpha isoform [K04382; EC 3.1.3.16]
ppp2cb (448031): serine/threonine-protein phosphatase 2A catalytic subunit beta isoform [K04382; EC 3.1.3.16]
kdsr (780179): 3-ketodihydrosphingosine reductase precursor [K04708; EC 1.1.1.102]
tgm1 (100487465): protein-glutamine gamma-glutamyltransferase K [K05619; EC 2.3.2.13]
tgm6 (100145475): protein-glutamine gamma-glutamyltransferase E [K05620; EC 2.3.2.13]
tgm3l.7 (100498415): protein-glutamine gamma-glutamyltransferase E [K05620; EC 2.3.2.13]
tgm3l.4 (101730677): protein-glutamine gamma-glutamyltransferase E [K05620; EC 2.3.2.13]
tgm3l.2 (101734995): protein-glutamine gamma-glutamyltransferase E isoform X1 [K05620; EC 2.3.2.13]
bpil.2 (116407999): protein-glutamine gamma-glutamyltransferase E-like [K05620; EC 2.3.2.13]
tgm3l.8 (594880): protein-glutamine gamma-glutamyltransferase E [K05620; EC 2.3.2.13]
tgm3l (100486088): protein-glutamine gamma-glutamyltransferase 5 [K05622; EC 2.3.2.13]
tgm5 (100486682): protein-glutamine gamma-glutamyltransferase 5 [K05622; EC 2.3.2.13]
abca12 (101731410): ATP-binding cassette sub-family A member 12 isoform X1 [K05646]
tjp1 (100498413): tight junction protein 1 [K05701]
cldn15 (100124975): claudin-15 [K06087]
cldn8.4 (100145356): claudin 8, gene 2 [K06087]
cldn22 (100485528): putative claudin-24 [K06087]
cldn8.3 (100485589): claudin-8 [K06087]
cldn8.2 (100485738): claudin-8 [K06087]
cldn8 (100485900): claudin-8 [K06087]
cldn24 (100486784): putative claudin-24 [K06087]
cldn17.3 (100486904): claudin-8 [K06087]
cldn17 (100487058): claudin-8 [K06087]
cldn2 (100489170): claudin-2 [K06087]
cldn19 (100490546): claudin-19 [K06087]
cldn23 (100490599): claudin-23 [K06087]
cldn15.2 (100491602): claudin-15 isoform X2 [K06087]
cldn14 (100491910): claudin-14 [K06087]
cldn11 (100492817): claudin-11 isoform X2 [K06087]
cldn18 (100492900): claudin-18 isoform X2 [K06087]
100492957: claudin-16 isoform X1 [K06087]
cldn6.2 (100493413): claudin-4 [K06087]
cldn10l (100496232): claudin-10 [K06087]
cldn16 (100496309): claudin-16 [K06087]
101731682: claudin-22 [K06087]
cldn34 (101732192): claudin-34 [K06087]
cldn10 (101733407): claudin-10 isoform X1 [K06087]
cldn6 (394468): claudin-6 [K06087]
cldn7 (394674): claudin 7 precursor [K06087]
cldn3 (448229): claudin-3 [K06087]
cldn5 (448343): claudin-5 [K06087]
cldn1 (548421): claudin-1 [K06087]
cldn4 (549417): claudin-4 [K06087]
cldn12 (549605): claudin-12 [K06087]
ocln (548702): occludin [K06088]
ocel1.2 (780218): uncharacterized protein LOC780218 [K06088]
col4a1 (100124870): collagen alpha-1(IV) chain [K06237]
col4a2 (100486079): collagen alpha-2(IV) chain [K06237]
col4a5 (100492984): collagen alpha-5(IV) chain isoform X2 [K06237]
col4a6 (100493153): collagen alpha-6(IV) chain isoform X1 [K06237]
lama5 (100145762): laminin, alpha 3/5 [K06240]
lama3 (100496680): laminin, alpha 3/5 [K06240]
lamb3 (100125073): laminin, beta 3 [K06244]
lamc2 (100489162): laminin, gamma 2 [K06246]
itga6 (100497992): integrin alpha-6 isoform X1 [K06485]
itgb4 (100485847): integrin beta-4 isoform X1 [K06525]
dsg2 (100495580): desmoglein-2 isoform X1 [K07597]
dsg1 (100495741): desmoglein 4 [K07599]
col17a1 (100490199): collagen type XVII alpha [K07603]
krt12 (100127859): type I keratin, acidic [K07604]
krt12.5 (100144436): type I keratin, acidic [K07604]
krt12.4 (100145042): type I keratin, acidic [K07604]
krt53 (100158585): type I keratin, acidic [K07604]
krt15.2 (100379888): type I keratin, acidic [K07604]
krt12.6 (100486967): type I keratin, acidic [K07604]
krt24 (100487269): type I keratin, acidic [K07604]
krt50 (100487422): type I keratin, acidic [K07604]
krt57 (100488018): type I keratin, acidic [K07604]
krt54 (100488172): type I keratin, acidic [K07604]
krt15 (100490379): type I keratin, acidic [K07604]
krt9.2 (100490554): type I keratin, acidic [K07604]
krt9 (100490729): type I keratin, acidic [K07604]
krt17 (100490897): type I keratin, acidic [K07604]
krt23 (100491563): type I keratin, acidic [K07604]
krt34 (100491736): type I keratin, acidic [K07604]
krt18.3 (100493614): type I keratin, acidic [K07604]
krt18.2 (100497190): type I keratin, acidic [K07604]
krt12.2 (100499212): type I keratin, acidic [K07604]
krt20 (101730713): type I keratin, acidic [K07604]
krt56 (101731128): type I keratin, acidic [K07604]
105945215: type I keratin, acidic [K07604]
116407951: type I keratin, acidic [K07604]
krt19 (394514): type I keratin, acidic [K07604]
krt18 (394541): type I keratin, acidic [K07604]
krt70 (448098): type I keratin, acidic [K07604]
krt55 (496660): type I keratin, acidic [K07604]
krt12.3 (549413): type I keratin, acidic [K07604]
krt7 (100101751): type II keratin, basic [K07605]
krt78.9 (100144701): type II keratin, basic [K07605]
krt80 (100316911): type II keratin, basic [K07605]
krt78.6 (100489158): type II keratin, basic [K07605]
krt78.2 (100489309): type II keratin, basic [K07605]
krt62 (100489468): type II keratin, basic [K07605]
krt78.5 (100490652): type II keratin, basic [K07605]
krt78.4 (100490820): type II keratin, basic [K07605]
krt78.3 (100490994): type II keratin, basic [K07605]
krt78 (100491159): type II keratin, basic [K07605]
krt59 (100491329): type II keratin, basic [K07605]
105946148: type II keratin, basic [K07605]
krt78.8 (105946568): type II keratin, basic [K07605]
krt6b (105946569): type II keratin, basic [K07605]
krt8 (431676): type II keratin, basic [K07605]
krt78.7 (448361): type II keratin, basic [K07605]
krt8.2 (549551): type II keratin, basic [K07605]
krt61 (779830): type II keratin, basic [K07605]
548809: uncharacterized protein LOC548809 [K08664; EC 3.4.21.-]
st14 (448647): suppressor of tumorigenicity 14 protein [K08670; EC 3.4.21.109]
pcsk6 (100485543): proprotein convertase subtilisin/kexin type 6 [K08672; EC 3.4.21.-]
ephx2 (448759): bifunctional epoxide hydrolase 2 [K08726; EC 3.3.2.10, 3.1.3.76]
slc27a4 (101735131): long-chain fatty acid transport protein 4 [K08745; EC 6.2.1.-]
jup (395011): junction plakoglobin [K10056]
elovl1 (549398): elongation of very long chain fatty acids protein 1 [K10247; EC 2.3.1.199]
elovl4 (100496222): elongation of very long chain fatty acids protein 4 [K10249; EC 2.3.1.199]
MGC115163 (101732387): elongation of very long chain fatty acids protein 4 isoform X2 [K10249; EC 2.3.1.199]
dst (100496778): dystonin [K10382]
evpl (100124315): envoplakin [K10383]
ppl (100492628): periplakin [K10386]
pkp1 (100496099): plakophilin 1 [K10387]
plec (100145182): plectin isoform X1 [K10388]
ppp2r3a (100494129): serine/threonine-protein phosphatase 2A regulatory subunit B'' subunit alpha isoform X1 [K11583]
ppp2r3c (448305): serine/threonine-protein phosphatase 2A regulatory subunit B'' subunit gamma [K11583]
ppp2r3b (780131): serine/threonine-protein phosphatase 2A regulatory subunit B'' subunit beta [K11583]
ppp2r5b (100101792): serine/threonine-protein phosphatase 2A 56 kDa regulatory subunit beta isoform [K11584]
ppp2r5c (394858): serine/threonine-protein phosphatase 2A 56 kDa regulatory subunit gamma isoform [K11584]
ppp2r5e (394864): serine/threonine-protein phosphatase 2A 56 kDa regulatory subunit epsilon isoform [K11584]
ppp2r5a (447953): serine/threonine-protein phosphatase 2A 56 kDa regulatory subunit alpha isoform [K11584]
pkp2 (100124891): plakophilin-2 [K12642]
abhd5 (549643): 1-acylglycerol-3-phosphate O-acyltransferase ABHD5 [K13699; EC 2.3.1.51]
col7a1 (100489404): collagen type VII alpha [K16628]
pnpla1 (100497390): patatin-like phospholipase domain-containing protein 1 [K16813; EC 2.3.1.296]
gba2 (100145361): LOW QUALITY PROTEIN: non-lysosomal glucosylceramidase [K17108; EC 3.2.1.45]
s100a10 (496921): protein S100-A10 [K17274]
cyp4f22 (548527): cytochrome P450 family 4 subfamily F member 22 [K17731; EC 1.14.14.177]
cyp4f2 (548774): cytochrome P450 4F22-like [K17731; EC 1.14.14.177]
alox15b (100494252): hydroperoxide isomerase ALOXE3 [K18684; EC 4.2.1.152, 5.4.4.7]
100494678: LOW QUALITY PROTEIN: arachidonate 15-lipoxygenase B [K18684; EC 4.2.1.152, 5.4.4.7]
100496875: hydroperoxide isomerase ALOXE3 [K18684; EC 4.2.1.152, 5.4.4.7]
116408939: hydroperoxide isomerase ALOXE3-like isoform X1 [K18684; EC 4.2.1.152, 5.4.4.7]
alox12b (548458): arachidonate 12-lipoxygenase, 12R type [K18684; EC 4.2.1.152, 5.4.4.7]
ephx3 (779884): epoxide hydrolase 3 [K22368; EC 3.3.2.10]
s100a1 (101734724): protein S100-A1 [K23758]
116406777: protein S100-A11/13 [K23765]
s100a13 (116406778): protein S100-A11/13 [K23765]
s100a11 (549460): protein S100-A11/13 [K23765]
s100a16 (100494945): protein S100-A16 [K23768]
cers3 (448139): ceramide synthase 3 [K24622; EC 2.3.1.297, 2.3.1.298]
kazn (100037902): kazrin [K28344]
pkp3 (100498319): plakophilin 3 [K28841]
